Organism: Amycolatopsis orientalis. Proteins placed by automatic annotation (unreviewed entries).

Sub-pathway: (S)-ureidoglycolate from allantoate (aminidohydrolase route)
Step 1 of 1: allantoicase (EC 3.5.3.4). Genes: alc (SD37_29120, A0A193CCN2)
  allantoate + H2O = (S)-ureidoglycolate + urea [RHEA:11016]

Pathway: (S)-allantoin degradation (nitrogen metabolism) in Amycolatopsis orientalis.
